Organism: Homo sapiens
Evidence: text mining, prediction, high-throughput screens or automatic expansion of pathway diagrams; not curated as such by hand

Text-mined or predicted regulation:
1. Transcription factors without a cited paper, each regulates transcription of [this gene product]: ARID2 [ARACNe-GTEx, ReMap, DoRothEA confidence C]; ARID3A, CEBPD, ESR2, HES1, SNAPC4, THAP1, ZNF740, ZNF83 [ReMap, DoRothEA confidence D]; CEBPA, CTCF, E2F4, EGR1, ESR1, ETS1, HNF4A, MITF, TFAP2C [PAZAR, DoRothEA confidence D]

Target: RCOR3
Identifier: Q9P2K3
Protein name: REST corepressor 3